Organism: Heterocephalus glaber
Source: Rat Genome Database Pathway Ontology annotations
Evidence codes: ISO sequence orthology

Genes annotated directly: ISO from SMPDB (23):
- Dctd (dCMP deaminase)
- Nt5c2 (5'-nucleotidase, cytosolic II)
- Uckl1 (uridine-cytidine kinase 1 like 1)
- Gda (guanine deaminase)
- Rrm2b (ribonucleotide reductase regulatory TP53 inducible subunit M2B)
- Upp2 (uridine phosphorylase 2)
- Cad (carbamoyl-phosphate synthetase 2, aspartate transcarbamylase, and dihydroorotase)
- Dpys (dihydropyrimidinase)
- Umps (uridine monophosphate synthetase)
- Tk1 (thymidine kinase 1)
- Dhodh (dihydroorotate dehydrogenase (quinone))
- Cmpk2 (cytidine/uridine monophosphate kinase 2)
- Cda (cytidine deaminase)
- Tymp (thymidine phosphorylase)
- Dut (deoxyuridine triphosphatase)
- Ak3 (adenylate kinase 3)
- Nme6 (NME/NM23 nucleoside diphosphate kinase 6)
- Upb1 (beta-ureidopropionase 1)
- Itpa (inosine triphosphatase)
- Ctps1 (CTP synthase 1)
- Cant1 (calcium activated nucleotidase 1)
- Rrm2 (ribonucleotide reductase regulatory subunit M2)
- Tyms (thymidylate synthetase)

Pathway: beta-ureidopropionase deficiency pathway
A rare, autosomal recessive inborn metabolic disease caused by alterations in pyrimidine metabolic pathway.
Identifier: PW:0001603
Parent terms: is a brain disease pathway; is a inborn error of metabolism pathway; is a movement disorder pathway
